Organism: Anthoceros agrestis
Source: MapMan bin assignment (PLAZA 5.0)

Genes assigned to this bin (2):
- AagrBONN_evm.TU.Sc2ySwM_344.1308
- AagrBONN_evm.TU.Sc2ySwM_344.5146

MapMan bin: Lipid metabolism > phytosterol biosynthesis > plant sterol pathway > sterol C-22 desaturase
Identifier: 5.5.1.9
Parent bin: Lipid metabolism > phytosterol biosynthesis > plant sterol pathway
